Organism: Gramella jeungdoensis. Proteins placed by automatic annotation (unreviewed entries).

Member: ribonucleoside-diphosphate reductase (EC 1.17.4.1). Genes: E2488_09355 (A0A4Y8AR70)
  a 2'-deoxyribonucleoside 5'-diphosphate + [thioredoxin]-disulfide + H2O = a ribonucleoside 5'-diphosphate + [thioredoxin]-dithiol [RHEA:23252]
Other members. Genes: E2488_09350 (A0A4Y8ASP2)

Pathway: DNA replication (genetic information processing) in Gramella jeungdoensis.
